L-cysteine biosynthesis in Shewanella benthica KT99

Class: Amino-acid biosynthesis. Proteins placed by automatic annotation (unreviewed entries).

Sub-pathway: L-cysteine from L-serine
Step 1 of 2: serine O-acetyltransferase (EC 2.3.1.30). Genes: KT99_18752 (A9CWY5)
  L-serine + acetyl-CoA = O-acetyl-L-serine + CoA [RHEA:24560]
Step 2 of 2: cysteine synthase (EC 2.5.1.47). Genes: KT99_14720 (A9ELA7)
  O-acetyl-L-serine + hydrogen sulfide = L-cysteine + acetate [RHEA:14829]
